Riboflavin biosynthesis in Sphaerobolus stellatus SS14

Class: Cofactor biosynthesis. Proteins placed by automatic annotation (unreviewed entries).

Sub-pathway: riboflavin from 2-hydroxy-3-oxobutyl phosphate and 5-amino-6-(D-ribitylamino)uracil
Step 1 of 2: 6,7-dimethyl-8-ribityllumazine synthase (EC 2.5.1.78). Genes: M422DRAFT_168538 (A0A0C9VYY4)
  (2S)-2-hydroxy-3-oxobutyl phosphate + 5-amino-6-(D-ribitylamino)uracil = 6,7-dimethyl-8-(1-D-ribityl)lumazine + phosphate + 2 H2O + H(+) [RHEA:26152]
